Organism: Candidatus Accumulibacter regalis. Proteins placed by automatic annotation (unreviewed entries).

Sub-pathway: S-adenosyl-L-methionine from L-methionine
Step 1 of 1: methionine adenosyltransferase (EC 2.5.1.6). Genes: metK (AW11_03357, A0A011Q966)
  L-methionine + ATP + H2O = S-adenosyl-L-methionine + phosphate + diphosphate [RHEA:21080]

Pathway: S-adenosyl-L-methionine biosynthesis (amino-acid biosynthesis) in Candidatus Accumulibacter regalis.
